Organism: Lotus japonicus
Source: PlantRegMap
Method: promoter scan with the factor's binding motif, no further support

Genes with the motif in their promoter (433):
Lj1g3v0489000, Lj1g3v0786000, Lj0g3v0003899, Lj5g3v2111940, Lj1g3v0489020, Lj0g3v0267709, Lj0g3v0218389, Lj0g3v0033559, Lj6g3v0920460, Lj1g3v3918090, Lj0g3v0159389, Lj6g3v1827400, Lj1g3v1388180, Lj1g3v0052290, Lj4g3v1932020, Lj6g3v2193420, Lj0g3v0175679, Lj2g3v3105880, Lj1g3v0841320, Lj0g3v0234279, Lj1g3v3329970, Lj0g3v0282169, Lj1g3v0414810, Lj6g3v0927220, Lj1g3v0250210,
Lj0g3v0192229, Lj0g3v0063959, Lj1g3v2195310, Lj1g3v4139420, Lj3g3v0965880, Lj0g3v0201519, Lj6g3v0927230, Lj5g3v0296070, Lj3g3v3337540, Lj3g3v2060630, Lj3g3v2812180, Lj0g3v0147939, Lj0g3v0249869, Lj2g3v1837140, Lj0g3v0102509, Lj4g3v1083860, Lj3g3v2861380, Lj4g3v1898850, Lj4g3v0473320, Lj3g3v2661960, Lj2g3v2414730, Lj5g3v1341920, Lj2g3v0742000, Lj6g3v0918810, Lj5g3v1208530,
Lj0g3v0112609, Lj0g3v0244079, Lj0g3v0036599, Lj0g3v0230229, Lj5g3v2151520, Lj1g3v5021040, Lj2g3v0045000, Lj6g3v0364850, Lj1g3v3053690, Lj0g3v0189589, Lj0g3v0211159, Lj4g3v2020450, Lj0g3v0221939, Lj5g3v1014970, Lj2g3v1659370, Lj0g3v0210219, Lj0g3v0177339, Lj0g3v0064279, Lj1g3v1787620, Lj3g3v1933150, Lj2g3v2089570, Lj2g3v0635610, Lj6g3v1077620, Lj0g3v0176879, Lj4g3v0879200,
Lj0g3v0150829, Lj1g3v0179930, Lj2g3v1758530, Lj5g3v0921090, Lj0g3v0122309, Lj3g3v2837410, Lj0g3v0101589, Lj0g3v0225479, Lj3g3v1855830, Lj6g3v0647500, Lj2g3v1019730, Lj6g3v1984660, Lj0g3v0039109, Lj5g3v0615550, Lj0g3v0037479, Lj0g3v0222939, Lj5g3v1976460, Lj3g3v3527400, Lj6g3v1705050, Lj4g3v0669810, Lj1g3v2627390, Lj1g3v2268370, Lj3g3v2172720, Lj6g3v0521760, Lj1g3v0411480,
Lj0g3v0287909, Lj2g3v1024230, Lj1g3v1720200, Lj0g3v0222929, Lj4g3v1389340, Lj0g3v0199889, Lj0g3v0037259, Lj3g3v2310020, Lj0g3v0006699, Lj2g3v0571540, Lj1g3v1842270, Lj0g3v0251329, Lj5g3v1004350, Lj5g3v0921060, Lj5g3v0876040, Lj0g3v0197809, Lj5g3v2045870, Lj4g3v0975430, Lj5g3v1415230, Lj1g3v3751710, Lj5g3v0616260, Lj4g3v1062220, Lj0g3v0231209, Lj0g3v0081219, Lj2g3v1550660,
Lj0g3v0116689, Lj6g3v0927390, Lj0g3v0125859, Lj1g3v3053660, Lj0g3v0269869, Lj0g3v0056159, Lj0g3v0077109, Lj1g3v4445560, Lj0g3v0278659, Lj2g3v0227090, Lj5g3v2245910, Lj3g3v3154050, Lj4g3v1707600, Lj0g3v0046389, Lj1g3v0095320, Lj4g3v0412710, Lj0g3v0273949, Lj2g3v1438460, Lj5g3v0522170, Lj1g3v3027220, Lj0g3v0059409, Lj4g3v1108240, Lj0g3v0218169, Lj6g3v1443350, Lj4g3v1474140,
Lj1g3v4434250, Lj0g3v0095939, Lj4g3v1748300, Lj5g3v0433730, Lj1g3v1785520, Lj0g3v0256999, Lj0g3v0012059, Lj2g3v2414970, Lj0g3v0099899, Lj0g3v0089229, Lj1g3v4764280, Lj0g3v0010089, Lj0g3v0039089, Lj0g3v0185879, Lj0g3v0237259, Lj1g3v3833830, Lj5g3v1806970, Lj4g3v0879150, Lj4g3v0879210, Lj6g3v1187390, Lj0g3v0049959, Lj5g3v1341940, Lj3g3v2576710, Lj5g3v0962510, Lj1g3v4579090,
Lj0g3v0147849, Lj4g3v3042770, Lj6g3v1213000, Lj0g3v0058059, Lj6g3v1138480, Lj1g3v1788240, Lj6g3v0694460, Lj0g3v0022319, Lj0g3v0268089.2, Lj6g3v0938190, Lj4g3v1725040, Lj5g3v0962680, Lj5g3v1494590, Lj3g3v1953470, Lj4g3v0793300, Lj3g3v1403840, Lj1g3v3053720, Lj1g3v0725850, Lj2g3v0402990, Lj4g3v1881940, Lj0g3v0199589, Lj1g3v1809930, Lj1g3v0579740, Lj5g3v0122160, Lj2g3v0891240,
Lj4g3v1415310, Lj3g3v2661970, Lj4g3v2172970, Lj1g3v4931690, Lj0g3v0163169, Lj1g3v2609240, Lj0g3v0143499, Lj3g3v2926330, Lj0g3v0201889, Lj1g3v0725800, Lj3g3v1855630, Lj3g3v0719890, Lj0g3v0034919, Lj1g3v3597150, Lj1g3v4446570, Lj6g3v0061030, Lj5g3v1494580, Lj0g3v0165879, Lj5g3v0616250, Lj1g3v0604880, Lj4g3v3113400, Lj5g3v2238650, Lj2g3v0604210, Lj0g3v0264329, Lj0g3v0055119,
Lj0g3v0150849, Lj4g3v0336810, Lj0g3v0018499, Lj4g3v1097310, Lj1g3v5010650, Lj3g3v3337550, Lj1g3v3021140, Lj0g3v0054459, Lj2g3v1646590, Lj1g3v2807740, Lj0g3v0178689, Lj0g3v0145639, Lj1g3v0813950, Lj1g3v0116470, Lj0g3v0045049, Lj4g3v1335550, Lj0g3v0085879, Lj0g3v0099309, Lj1g3v1816560, Lj1g3v0984300, Lj1g3v3847240, Lj0g3v0038849, Lj0g3v0133389, Lj6g3v1443470, Lj5g3v1176930,
Lj2g3v3339740, Lj2g3v2001660, Lj2g3v1105280, Lj0g3v0185889, Lj3g3v1778780, Lj1g3v0411220, Lj3g3v1527590, Lj2g3v0276500, Lj0g3v0250619, Lj3g3v1182390, Lj0g3v0181529, Lj0g3v0035529, Lj0g3v0228699, Lj1g3v4434260, Lj0g3v0131469, Lj4g3v0654640, Lj0g3v0145779, Lj1g3v1378700, Lj4g3v1880590, Lj0g3v0012109, Lj0g3v0275379, Lj5g3v0615630, Lj6g3v2193430, Lj1g3v4715160, Lj1g3v2994510,
Lj0g3v0060789, Lj3g3v1441320, Lj0g3v0144069, Lj0g3v0076339, Lj1g3v3446330, Lj4g3v3014740, Lj0g3v0192269, Lj6g3v0647490, Lj1g3v1931410, Lj1g3v1785510, Lj1g3v1810070, Lj3g3v0966650, Lj6g3v1443340, Lj1g3v3478240, Lj2g3v0156980, Lj3g3v3337560, Lj6g3v1449710, Lj5g3v1426530, Lj0g3v0218269, Lj6g3v0412670, Lj0g3v0098349, Lj1g3v2536180, Lj0g3v0196069, Lj0g3v0250499, Lj3g3v0419520,
Lj5g3v2110810, Lj0g3v0172089, Lj4g3v0412630, Lj2g3v0661720, Lj1g3v2994520, Lj2g3v0136360, Lj2g3v0907490, Lj0g3v0244779, Lj3g3v0618180, Lj5g3v2045130, Lj0g3v0231929, Lj4g3v1932030, Lj0g3v0067429, Lj0g3v0153089, Lj5g3v0817360, Lj0g3v0036099, Lj0g3v0014339, Lj5g3v0975680, Lj5g3v2045240, Lj1g3v4763790, Lj3g3v1101710, Lj0g3v0063949, Lj3g3v0684930, Lj5g3v0876070, Lj6g3v0484020,
Lj1g3v4998370, Lj5g3v0508240, Lj6g3v0820240, Lj0g3v0226899, Lj2g3v1415260, Lj4g3v2122820, Lj1g3v5034740, Lj0g3v0142059, Lj0g3v0201899, Lj0g3v0136699, Lj3g3v2661980, Lj5g3v0841100, Lj2g3v0039080, Lj0g3v0276819, Lj4g3v1329740, Lj0g3v0068029, Lj0g3v0143029, Lj2g3v1436940, Lj0g3v0144399, Lj0g3v0136259, Lj4g3v1089300, Lj4g3v2013060, Lj0g3v0033479, Lj5g3v1412920, Lj0g3v0246499,
Lj6g3v1370710, Lj1g3v4931150, Lj4g3v1389330, Lj0g3v0178629, Lj1g3v1515820, Lj5g3v1426480, Lj0g3v0007709, Lj0g3v0038999, Lj0g3v0000619, Lj0g3v0008209, Lj0g3v0161689, Lj0g3v0147399, Lj5g3v2045160, Lj2g3v1647750, Lj0g3v0268089.3, Lj0g3v0258879, Lj0g3v0208099, Lj6g3v0984690, Lj1g3v2634050, Lj0g3v0226979, Lj0g3v0013259, Lj4g3v1898840, Lj0g3v0144779, Lj4g3v0486320, Lj1g3v2626050,
Lj1g3v3847230, Lj4g3v0473220, Lj0g3v0264079.2, Lj6g3v0227460, Lj2g3v0227100, Lj0g3v0038569, Lj0g3v0101059, Lj0g3v0235069, Lj4g3v0686560, Lj2g3v0777400, Lj4g3v0879180, Lj0g3v0034139, Lj5g3v0290420, Lj0g3v0178249, Lj2g3v1989190, Lj0g3v0016009, Lj0g3v0201919, Lj1g3v4830490, Lj0g3v0201909, Lj4g3v0210390, Lj0g3v0017499, Lj0g3v0038579, Lj4g3v1880560, Lj4g3v1085030, Lj0g3v0042129,
Lj1g3v0179920, Lj5g3v1497940, Lj6g3v1091180, Lj3g3v0527350, Lj0g3v0139649, Ljmitog3v0000510, Lj1g3v3690310, Lj3g3v3165160, Lj0g3v0155929, Lj6g3v0927140, Lj2g3v3319290, Lj3g3v3337630, Lj1g3v0841330, Lj0g3v0278669, Lj0g3v0164169, Lj0g3v0237129, Lj4g3v1089340, Lj3g3v0966050, Lj2g3v0226960, Lj4g3v0879120, Lj0g3v0249029, Lj0g3v0042339, Lj6g3v0484030, Lj4g3v0450760, Lj6g3v0635230,
Lj0g3v0114729, Lj6g3v0227440, Lj6g3v0920620, Lj0g3v0230399, Lj2g3v0014790, Lj1g3v1357930, Lj0g3v0173729, Lj2g3v2856000

Regulon: Lj5g3v2179600 targets
